A KEGG organism pathway
Organism: Leptospira noguchii (Prokaryotes > Bacteria > Spirochaetota > Leptospira)
The steps and any description are KEGG's general ones. This genome's genes are matched to them by orthology.

[Reactions]
- (R)-Methylmalonyl-CoA <=> Succinyl-CoA (R00833, EC 5.4.99.2). Catalysed by methylmalonyl-CoA mutase: scpA (MAL08_18455), MAL08_18460.
- (Z)-But-2-ene-1,2,3-tricarboxylate <=> (2S,3R)-3-Hydroxybutane-1,2,3-tricarboxylate. (2S,3R)-3-Hydroxybutane-1,2,3-tricarboxylate <=> (Z)-But-2-ene-1,2,3-tricarboxylate + H2O (R04425, EC 4.2.1.99). Catalysed by aconitate hydratase A / 2-methylisocitrate dehydratase: MAL08_19280.
- Propanoyl-CoA <=> Propionyladenylate. Propionyladenylate + CoA <=> AMP + Propanoyl-CoA (R00926, EC 6.2.1.1). Catalysed by acetyl-CoA synthetase: acs (MAL08_17285).
- Propionyladenylate <=> Propanoate. ATP + Propanoate <=> Diphosphate + Propionyladenylate (R01354, EC 6.2.1.1). Catalysed by acetyl-CoA synthetase: acs.
- Enzyme N6-(dihydrolipoyl)lysine => Enzyme N6-(lipoyl)lysine. Enzyme N6-(dihydrolipoyl)lysine + NAD+ <=> Enzyme N6-(lipoyl)lysine + NADH + H+ (R07618, EC 1.8.1.4). Catalysed by dihydrolipoyl dehydrogenase: lpdA (MAL08_06015), lpdA (MAL08_12425).
- Succinate <=> Succinyl-CoA. ATP + Succinate + CoA <=> ADP + Orthophosphate + Succinyl-CoA (R00405, EC 6.2.1.5). Catalysed by succinyl-CoA synthetase alpha subunit: sucD (MAL08_05300); succinyl-CoA synthetase beta subunit: sucC (MAL08_05305).
- Glycerone phosphate => Methylglyoxal. Glycerone phosphate <=> Methylglyoxal + Orthophosphate (R01016, EC 4.2.3.3). Catalysed by methylglyoxal synthase: MAL08_04080.

The pathway described above: Propanoate metabolism - Leptospira noguchii
KEGG pathway lno00640
Class: Metabolism > Carbohydrate metabolism
